Sulfur metabolism - Beta proteobacterium CB
KEGG pathway bprc00920
Organism: Beta proteobacterium CB (Prokaryotes > Bacteria > Betaproteobacteria > unclassified Betaproteobacteria)
The steps and any description are KEGG's general ones. This genome's genes are matched to them by orthology.
Only part of this genome's gene assignments is listed here.
Class: Metabolism > Energy metabolism

Sulfur is an essential element for life and the metabolism of organic sulfur compounds plays an important role in the global sulfur cycle. Sulfur occurs in various oxidation states ranging from +6 in sulfate to -2 in sulfide (H2S). Sulfate reduction can occur in both an energy consuming assimilatory pathway and an energy producing dissimilatory pathway. The assimilatory pathway, which is found in a wide range of organisms, produces reduced sulfur compounds for the biosynthesis of S-containing amino acids and does not lead to direct excretion of sulfide. In the dissimilatory pathway, which is restricted to obligatory anaerobic bacterial and archaeal lineages, sulfate (or sulfur) is the terminal electron acceptor of the respiratory chain producing large quantities of inorganic sulfide. Both pathways start from the activation of sulfate by reaction with ATP to form adenylyl sulfate (APS). In the assimilatory pathway APS is converted to 3'-phosphoadenylyl sulfate (PAPS) and then reduced to sulfite, and sulfite is further reduced to sulfide by the assimilatory sulfite reductase. In the dissimilatory pathway APS is directly reduced to sulfite, and sulfite is further reduced to sulfide by the dissimilatory sulfite reductase. The capacity for oxidation of sulfur is quite widespread among bacteria and archaea, comprising phototrophs and chemolithoautotrophs. The SOX (sulfur-oxidation) system is a well-known sulfur oxidation pathway and is found in both photosynthetic and non-photosynthetic sulfur-oxidizing bacteria. Green sulfur bacteria and purple sulfur bacteria carry out anoxygenic photosynthesis with reduced sulfur compounds such as sulfide and elemental sulfur, as well as thiosulfate (in some species with the SOX system), as the electron donor for photoautotrophic growth. In some chemolithoautotrophic sulfur oxidizers (such as Thiobacillus denitrificans), it has been suggested that dissimilatory sulfur reduction enzymes operate in the reverse direction, forming a sulfur oxidation pathway from sulfite to APS and then to sulfate.

Dimethylsulfoniopropionate (DMSP) degradation, demethylation pathway, DMSP => methanethiol (module M00990, partly present):
(1) S,S-Dimethyl-beta-propiothetin => 3-(Methylthio)propanoate. Reaction R10333.
(2) 3-(Methylthio)propanoate => 3-(Methylthio)propanoyl-CoA. ATP + 3-(Methylthio)propanoate + CoA <=> AMP + Diphosphate + 3-(Methylthio)propanoyl-CoA (R10820, EC 6.2.1.44). Catalysed by 3-(methylthio)propionyl---CoA ligase: D521_1464.
(3) 3-(Methylthio)propanoyl-CoA => 3-(Methylthio)acryloyl-CoA. 3-(Methylthio)propanoyl-CoA + Acceptor <=> 3-(Methylthio)acryloyl-CoA + Reduced acceptor (R11130, EC 1.3.99.41). Catalysed by 3-(methylsulfanyl)propanoyl-CoA dehydrogenase: D521_1462.
(4) 3-(Methylthio)acryloyl-CoA => Methanethiol + Acetaldehyde. Reaction R10936.

Further reactions:
- Sulfite <=> Hydrogen sulfide. Hydrogen sulfide + 3 NADP+ + 3 H2O <=> Sulfite + 3 NADPH + 3 H+ (R00858, EC 1.8.1.2). Catalysed by sulfite reductase (NADPH) hemoprotein beta-component: D521_0334.
- L-Serine => O-Acetyl-L-serine. L-Serine + Acetyl-CoA <=> O-Acetyl-L-serine + CoA (R00586, EC 2.3.1.30). Catalysed by serine O-acetyltransferase: D521_0858.
- Thiosulfate => Sulfate. Thiosulfate + 5 H2O + 8 Ferricytochrome c <=> 2 Sulfate + 8 Ferrocytochrome c + 10 H+ (R10151). Catalysed by S-sulfosulfanyl-L-cysteine sulfohydrolase: D521_0979; sulfane dehydrogenase subunit SoxC: D521_0985; S-disulfanyl-L-cysteine oxidoreductase SoxD: D521_0984.
- Hydrogen sulfide => Sulfur. Hydrogen sulfide + 2 Ferricytochrome c <=> Sulfur + 2 Ferrocytochrome c + 2 H+ (R09499, EC 1.8.2.3). Catalysed by sulfide dehydrogenase [flavocytochrome c] flavoprotein chain: D521_0589; cytochrome subunit of sulfide dehydrogenase: D521_0590.
- Sulfite => Sulfate. Sulfite + Oxygen + H2O <=> Sulfate + Hydrogen peroxide (R00533, EC 1.8.3.1). Catalysed by sulfite oxidase: D521_2067.
- O-Succinyl-L-homoserine + Hydrogen sulfide => Succinate + L-Homocysteine. O-Succinyl-L-homoserine + Hydrogen sulfide <=> L-Homocysteine + Succinate (R01288, EC 2.5.1.-). Catalysed by O-succinylhomoserine sulfhydrylase: D521_0991.
- Thiosulfate => Sulfite. Thiosulfate + Cyanide ion <=> Sulfite + Thiocyanate (R01931, EC 2.8.1.1). Catalysed by thiosulfate/3-mercaptopyruvate sulfurtransferase: D521_1697.
- L-Homoserine => O-Succinyl-L-homoserine. Succinyl-CoA + L-Homoserine <=> CoA + O-Succinyl-L-homoserine (R01777, EC 2.3.1.46). Catalysed by homoserine O-acetyltransferase/O-succinyltransferase: metX (D521_2013).

Modules complete in this genome:
- Sulfur oxidation, SOX system, thiosulfate => sulfate (M00595)
- Sulfide oxidation, sulfide => sulfur (M00985)
